L-arginine biosynthesis in Liquorilactobacillus sucicola DSM 21376 = JCM 15457

Class: Amino-acid biosynthesis. Proteins placed by automatic annotation (unreviewed entries).

Sub-pathway: N(2)-acetyl-L-ornithine from L-glutamate
Step 1 of 4: amino-acid N-acetyltransferase (EC 2.3.1.1); glutamate N-acetyltransferase (EC 2.3.1.35). Genes: argJ (FD15_GL000532, A0A023CXX3)
  L-glutamate + acetyl-CoA = N-acetyl-L-glutamate + CoA + H(+) [RHEA:24292]
  N(2)-acetyl-L-ornithine + L-glutamate = N-acetyl-L-glutamate + L-ornithine [RHEA:15349]
Step 2 of 4: acetylglutamate kinase (EC 2.7.2.8). Genes: argB (FD15_GL000531, A0A023CY55)
  N-acetyl-L-glutamate + ATP = N-acetyl-L-glutamyl 5-phosphate + ADP [RHEA:14629]
Step 3 of 4: N-acetyl-gamma-glutamyl-phosphate reductase (EC 1.2.1.38). Genes: argC (FD15_GL000533, A0A0R2E2E9)
  N-acetyl-L-glutamate 5-semialdehyde + phosphate + NADP(+) = N-acetyl-L-glutamyl 5-phosphate + NADPH + H(+) [RHEA:21588]
Step 4 of 4: acetylornithine transaminase (EC 2.6.1.11). Genes: argD (FD15_GL000530, A0A023CX96)
  N(2)-acetyl-L-ornithine + 2-oxoglutarate = N-acetyl-L-glutamate 5-semialdehyde + L-glutamate [RHEA:18049]

Sub-pathway: carbamoyl phosphate from bicarbonate
Step 1 of 1: carbamoyl-phosphate synthase (glutamine-hydrolyzing) (EC 6.3.5.5). Genes: carA (FD15_GL001418, A0A023CX52)
  hydrogencarbonate + L-glutamine + 2 ATP + H2O = carbamoyl phosphate + L-glutamate + 2 ADP + phosphate + 2 H(+) [RHEA:18633]
  L-glutamine + H2O = L-glutamate + NH4(+) [RHEA:15889]
Step 1 of 1: carbamoyl-phosphate synthase (glutamine-hydrolyzing) (EC 6.3.5.5); carbamoyl-phosphate synthase (ammonia) (EC 6.3.4.16). Genes: carB (FD15_GL001419, A0A0R2DQA2)
  hydrogencarbonate + L-glutamine + 2 ATP + H2O = carbamoyl phosphate + L-glutamate + 2 ADP + phosphate + 2 H(+) [RHEA:18633]
  hydrogencarbonate + NH4(+) + 2 ATP = carbamoyl phosphate + 2 ADP + phosphate + 2 H(+) [RHEA:18029]

Sub-pathway: L-arginine from L-ornithine and carbamoyl phosphate
Step 2 of 3: argininosuccinate synthase (EC 6.3.4.5). Genes: argG (FD15_GL000026, A0A023CZI7)
  L-citrulline + L-aspartate + ATP = 2-(N(omega)-L-arginino)succinate + AMP + diphosphate + H(+) [RHEA:10932]
Step 3 of 3: argininosuccinate lyase (EC 4.3.2.1). Genes: argH (FD15_GL000025, A0A023CZN6)
  2-(N(omega)-L-arginino)succinate = fumarate + L-arginine [RHEA:24020]

Not placed at a step:
Other members. Genes: argR (FD15_GL001690, A0A023CUM0), argR (FD15_GL001911, A0A0R2DMS3)
